Riboflavin metabolism in Phascolarctobacterium sp. CAG:266 (metagenomic species pangenome msp_0594)
Subsystem of Gut microbiome atlas model msp_0594, a genome-scale metabolic model of Phascolarctobacterium sp. CAG:266 (metagenomic species pangenome msp_0594). It holds 10 reactions.
The model file names no subsystems; reactions are grouped by the subsystem or pathway that their identifiers have in BiGG, VMH, KEGG or MetaCyc, so a group may be only a fragment of its pathway.

reaction | equation | compartment | EC | gene rule | PMID
GTP 7,8-8,9-dihydrolase (pyrophosphate-forming) | 3 H2O + GTP → PPi + Formate + H+ + 2,5-Diamino-6-(5'-phosphoribosylamino)-4-pyrimidineone | cytosol | 3.5.4.25 | - | -
2,5-Diamino-6-hydroxy-4-(5-phosphoribosylamino)-pyrimidine | H2O + H+ + 2,5-Diamino-6-(5'-phosphoribosylamino)-4-pyrimidineone → NH3 + 5-Amino-6--5-phosphoribosylaminouracil | cytosol | 3.5.4.26 | - | -
5-amino-6-(5-phosphoribitylamino)uracil:NADP+ 1'-oxidoreductase | NADPH + H+ + 5-Amino-6--5-phosphoribosylaminouracil → NADP + 5-Amino-6--5-phosphoribitylaminouracil | cytosol | 1.1.1.193 | - | -
pyrimidine phosphatase | H2O + 5-Amino-6--5-phosphoribitylaminouracil → Phosphate + H+ + 4--1-D-Ribitylamino-5-aminouracil | cytosol | 3.1.3.- | - | -
6,7-Dimethyl-8-(1-D-ribityl)lumazine:6,7-dimethyl-8-(1-D-ribityl) | 4--1-D-Ribitylamino-5-aminouracil + 3-4-dihydroxy-2-butanone4-phosphate ⇌ 2 H2O + Phosphate + H+ + 6-7-Dimethyl-8--1-D-ribityllumazine | cytosol | 2.5.1.9 | - | -
6,7-Dimethyl-8-(1-D-ribityl)lumazine:6,7-dimethyl-8-(1-D-ribityl) | 2 6-7-Dimethyl-8--1-D-ribityllumazine → Riboflavin + 4--1-D-Ribitylamino-5-aminouracil | cytosol | 2.5.1.9 | - | -
ATP:riboflavin 5'-phosphotransferase | ATP + Riboflavin → ADP + FMN | cytosol | 2.7.1.26 | - | -
ATP:FMN adenylyltransferase | ATP + FMN → PPi + FAD | cytosol | 2.7.7.2 | - | -
Riboflavin-5-phosphate phosphohydrolase (acid optimum) | H2O + FMN → Phosphate + H+ + Riboflavin | cytosol | 3.1.3.2 | - | -
3,4-Dihydroxy-2-butanone 4-phosphate synthase | D-Ribulose5-phosphate → Formate + H+ + 3-4-dihydroxy-2-butanone4-phosphate | cytosol | 4.1.99.12 | - | -